Model Exported from COBRA Toolbox (emilpaulitz/PCM): Lightreactions
Organism: Adiantum capillus-veneris
6 reactions and 77 genes.

- H2O, water + Adenosine 5-triphosphate → Adenosine 5-diphosphate + Orthophosphate + H+, proton in the chloroplast. ATP phosphohydrolase (EC 3.6.1.5, 3.6.1.8, 3.6.1.15, 3.6.1.-, 7.1.2.2), encoded by At1g20020 and lcl_JABFUD020000020.1_prot_KAI5064382.1_828.
- Adenosine 5-diphosphate [chloroplast] + Orthophosphate [chloroplast] + 4 H+, proton [thylakoidLumen] ⇌ H2O, water [chloroplast] + Adenosine 5-triphosphate [chloroplast] + 3 H+, proton [chloroplast]. ATPase_h (EC 3.6.3.14), encoded by atpA_GeneID:807426_ATP_synthase_CF1_alpha_subunit and AtCg00130 and atpH_GeneID:807415_ATP_synthase_CF0_C_subunit and lcl_JABFUD020000027.1_prot_KAI5057439.1_484 and AtCg00470 and atpB_GeneID:807342_ATP_synthase_CF1_beta_subunit.
- 2 H2O, water [chloroplast] + 4 H+, proton [chloroplast] + 4 Photon [chloroplast] + 2 Plastoquinone-9 [chloroplast] → O2, oxygen [chloroplast] + 2 Plastoquinol-9 [chloroplast] + 4 H+, proton [thylakoidLumen]. photosystem II (EC 1.10.3.9), encoded by ((lcl_JABFUD020000001.1_prot_KAI5084109.1_354 or lcl_JABFUD020000001.1_prot_KAI5084110.1_355 or lcl_JABFUD020000003.1_prot_KAI5081609.1_95 or lcl_JABFUD020000004.1_prot_KAI5081010.1_840 or lcl_JABFUD020000006.1_prot_KAI5078654.1_629 or lcl_JABFUD020000006.1_prot_KAI5078802.1_844 or lcl_JABFUD020000006.1_prot_KAI5078804.1_847 or lcl_JABFUD020000007.1_prot_KAI5077530.1_573 or lcl_JABFUD020000008.1_prot_KAI5076662.1_946 or lcl_JABFUD020000008.1_prot_KAI5076663.1_947 or lcl_JABFUD020000011.1_prot_KAI5073529.1_676 or lcl_JABFUD020000019.1_prot_KAI5064917.1_325 or lcl_JABFUD020000019.1_prot_KAI5065401.1_976 or lcl_JABFUD020000020.1_prot_KAI5064115.1_450 or lcl_JABFUD020000023.1_prot_KAI5061361.1_727 or psbA_GeneID:807396_photosystem_II_protein_D1 or psbA_GeneID:807432_photosystem_II_protein_D1) and AtCg00070 and psbI_GeneID:807387_photosystem_II_protein_I and AtCg00220 and (lcl_JABFUD020000001.1_prot_KAI5084068.1_287 or lcl_JABFUD020000007.1_prot_KAI5077770.1_876 or lcl_JABFUD020000013.1_prot_KAI5070895.1_22 or psbD_GeneID:807381_photosystem_II_protein_D2) and (lcl_JABFUD020000001.1_prot_KAI5084068.1_287 or lcl_JABFUD020000007.1_prot_KAI5077771.1_877 or lcl_JABFUD020000013.1_prot_KAI5070896.1_23 or lcl_JABFUD020000023.1_prot_KAI5060822.1_2 or psbC_GeneID:807398_photosystem_II_44_kDa_protein) and AtCg00300 and AtCg00550 and psbL_GeneID:807414_photosystem_II_protein_L and psbF_GeneID:807411_photosystem_II_protein_VI and (lcl_JABFUD020000019.1_prot_KAI5065361.1_933 or psbE_GeneID:807406_photosystem_II_protein_V) and psbB_GeneID:807337_photosystem_II_47_kDa_protein and psbT_GeneID:807379_photosystem_II_protein_T and AtCg00700 and AtCg00710 and At1g06680 and At1g44575 and At1g67740 and At1g79040 and At2g06520 and At2g30570 and At3g21055 and At3g50820 and At4g05180) or ((lcl_JABFUD020000001.1_prot_KAI5084109.1_354 or lcl_JABFUD020000001.1_prot_KAI5084110.1_355 or lcl_JABFUD020000003.1_prot_KAI5081609.1_95 or lcl_JABFUD020000004.1_prot_KAI5081010.1_840 or lcl_JABFUD020000006.1_prot_KAI5078654.1_629 or lcl_JABFUD020000006.1_prot_KAI5078802.1_844 or lcl_JABFUD020000006.1_prot_KAI5078804.1_847 or lcl_JABFUD020000007.1_prot_KAI5077530.1_573 or lcl_JABFUD020000008.1_prot_KAI5076662.1_946 or lcl_JABFUD020000008.1_prot_KAI5076663.1_947 or lcl_JABFUD020000011.1_prot_KAI5073529.1_676 or lcl_JABFUD020000019.1_prot_KAI5064917.1_325 or lcl_JABFUD020000019.1_prot_KAI5065401.1_976 or lcl_JABFUD020000020.1_prot_KAI5064115.1_450 or lcl_JABFUD020000023.1_prot_KAI5061361.1_727 or psbA_GeneID:807396_photosystem_II_protein_D1 or psbA_GeneID:807432_photosystem_II_protein_D1) and AtCg00070 and psbI_GeneID:807387_photosystem_II_protein_I and AtCg00220 and (lcl_JABFUD020000001.1_prot_KAI5084068.1_287 or lcl_JABFUD020000007.1_prot_KAI5077770.1_876 or lcl_JABFUD020000013.1_prot_KAI5070895.1_22 or psbD_GeneID:807381_photosystem_II_protein_D2) and (lcl_JABFUD020000001.1_prot_KAI5084068.1_287 or lcl_JABFUD020000007.1_prot_KAI5077771.1_877 or lcl_JABFUD020000013.1_prot_KAI5070896.1_23 or lcl_JABFUD020000023.1_prot_KAI5060822.1_2 or psbC_GeneID:807398_photosystem_II_44_kDa_protein) and AtCg00300 and AtCg00550 and psbL_GeneID:807414_photosystem_II_protein_L and psbF_GeneID:807411_photosystem_II_protein_VI and (lcl_JABFUD020000019.1_prot_KAI5065361.1_933 or psbE_GeneID:807406_photosystem_II_protein_V) and psbB_GeneID:807337_photosystem_II_47_kDa_protein and psbT_GeneID:807379_photosystem_II_protein_T and AtCg00700 and AtCg00710 and At1g06680 and At1g44575 and At1g67740 and At1g79040 and At2g06520 and At2g30570 and At3g21055 and At3g50820 and At4g21280) or ((lcl_JABFUD020000001.1_prot_KAI5084109.1_354 or lcl_JABFUD020000001.1_prot_KAI5084110.1_355 or lcl_JABFUD020000003.1_prot_KAI5081609.1_95 or lcl_JABFUD020000004.1_prot_KAI5081010.1_840 or lcl_JABFUD020000006.1_prot_KAI5078654.1_629 or lcl_JABFUD020000006.1_prot_KAI5078802.1_844 or lcl_JABFUD020000006.1_prot_KAI5078804.1_847 or lcl_JABFUD020000007.1_prot_KAI5077530.1_573 or lcl_JABFUD020000008.1_prot_KAI5076662.1_946 or lcl_JABFUD020000008.1_prot_KAI5076663.1_947 or lcl_JABFUD020000011.1_prot_KAI5073529.1_676 or lcl_JABFUD020000019.1_prot_KAI5064917.1_325 or lcl_JABFUD020000019.1_prot_KAI5065401.1_976 or lcl_JABFUD020000020.1_prot_KAI5064115.1_450 or lcl_JABFUD020000023.1_prot_KAI5061361.1_727 or psbA_GeneID:807396_photosystem_II_protein_D1 or psbA_GeneID:807432_photosystem_II_protein_D1) and AtCg00070 and psbI_GeneID:807387_photosystem_II_protein_I and AtCg00220 and (lcl_JABFUD020000001.1_prot_KAI5084068.1_287 or lcl_JABFUD020000007.1_prot_KAI5077770.1_876 or lcl_JABFUD020000013.1_prot_KAI5070895.1_22 or psbD_GeneID:807381_photosystem_II_protein_D2) and (lcl_JABFUD020000001.1_prot_KAI5084068.1_287 or lcl_JABFUD020000007.1_prot_KAI5077771.1_877 or lcl_JABFUD020000013.1_prot_KAI5070896.1_23 or lcl_JABFUD020000023.1_prot_KAI5060822.1_2 or psbC_GeneID:807398_photosystem_II_44_kDa_protein) and AtCg00300 and AtCg00550 and psbL_GeneID:807414_photosystem_II_protein_L and psbF_GeneID:807411_photosystem_II_protein_VI and (lcl_JABFUD020000019.1_prot_KAI5065361.1_933 or psbE_GeneID:807406_photosystem_II_protein_V) and psbB_GeneID:807337_photosystem_II_47_kDa_protein and psbT_GeneID:807379_photosystem_II_protein_T and AtCg00700 and AtCg00710 and At1g06680 and At1g44575 and At1g67740 and At1g79040 and At2g06520 and At2g30570 and At3g21055 and At4g05180 and At5g66570) or ((lcl_JABFUD020000001.1_prot_KAI5084109.1_354 or lcl_JABFUD020000001.1_prot_KAI5084110.1_355 or lcl_JABFUD020000003.1_prot_KAI5081609.1_95 or lcl_JABFUD020000004.1_prot_KAI5081010.1_840 or lcl_JABFUD020000006.1_prot_KAI5078654.1_629 or lcl_JABFUD020000006.1_prot_KAI5078802.1_844 or lcl_JABFUD020000006.1_prot_KAI5078804.1_847 or lcl_JABFUD020000007.1_prot_KAI5077530.1_573 or lcl_JABFUD020000008.1_prot_KAI5076662.1_946 or lcl_JABFUD020000008.1_prot_KAI5076663.1_947 or lcl_JABFUD020000011.1_prot_KAI5073529.1_676 or lcl_JABFUD020000019.1_prot_KAI5064917.1_325 or lcl_JABFUD020000019.1_prot_KAI5065401.1_976 or lcl_JABFUD020000020.1_prot_KAI5064115.1_450 or lcl_JABFUD020000023.1_prot_KAI5061361.1_727 or psbA_GeneID:807396_photosystem_II_protein_D1 or psbA_GeneID:807432_photosystem_II_protein_D1) and AtCg00070 and psbI_GeneID:807387_photosystem_II_protein_I and AtCg00220 and (lcl_JABFUD020000001.1_prot_KAI5084068.1_287 or lcl_JABFUD020000007.1_prot_KAI5077770.1_876 or lcl_JABFUD020000013.1_prot_KAI5070895.1_22 or psbD_GeneID:807381_photosystem_II_protein_D2) and (lcl_JABFUD020000001.1_prot_KAI5084068.1_287 or lcl_JABFUD020000007.1_prot_KAI5077771.1_877 or lcl_JABFUD020000013.1_prot_KAI5070896.1_23 or lcl_JABFUD020000023.1_prot_KAI5060822.1_2 or psbC_GeneID:807398_photosystem_II_44_kDa_protein) and AtCg00300 and AtCg00550 and psbL_GeneID:807414_photosystem_II_protein_L and psbF_GeneID:807411_photosystem_II_protein_VI and (lcl_JABFUD020000019.1_prot_KAI5065361.1_933 or psbE_GeneID:807406_photosystem_II_protein_V) and psbB_GeneID:807337_photosystem_II_47_kDa_protein and psbT_GeneID:807379_photosystem_II_protein_T and AtCg00700 and AtCg00710 and At1g06680 and At1g44575 and At1g67740 and At1g79040 and At2g06520 and At2g30570 and At3g21055 and At4g21280 and At5g66570).
- 2 H+, proton [chloroplast] + 2 Oxidized plastocyanin [chloroplast] + Plastoquinol-9 [chloroplast] → 2 Reduced plastocyanin [chloroplast] + Plastoquinone-9 [chloroplast] + 4 H+, proton [thylakoidLumen]. Plastoquinol:oxidized-plastocyanin oxidoreductase (EC 7.1.1.6), no gene assigned.
- Oxidized ferredoxin + Photon + Reduced plastocyanin → Reduced ferredoxin + Oxidized plastocyanin in the chloroplast. photosystem I (EC 1.97.1.12), encoded by ((lcl_JABFUD020000001.1_prot_KAI5084067.1_286 or lcl_JABFUD020000013.1_prot_KAI5070894.1_21 or psaB_GeneID:807418_photosystem_I_P700_chlorophyll_a_apoprotein_A2) and (lcl_JABFUD020000014.1_prot_KAI5069973.1_102 or psaA_GeneID:807383_photosystem_I_P700_chlorophyll_a_apoprotein_A1) and AtCg00510 and AtCg00630 and psaC_GeneID:807445_photosystem_I_subunit_VII and lcl_JABFUD020000003.1_prot_KAI5081568.1_44 and At1g08380 and At1g30380 and At1g31330 and At1g52230 and At1g55670 and At2g20260 and At2g46820 and At4g12800 and At5g64040) or ((lcl_JABFUD020000001.1_prot_KAI5084067.1_286 or lcl_JABFUD020000013.1_prot_KAI5070894.1_21 or psaB_GeneID:807418_photosystem_I_P700_chlorophyll_a_apoprotein_A2) and (lcl_JABFUD020000014.1_prot_KAI5069973.1_102 or psaA_GeneID:807383_photosystem_I_P700_chlorophyll_a_apoprotein_A1) and AtCg00510 and AtCg00630 and psaC_GeneID:807445_photosystem_I_subunit_VII and lcl_JABFUD020000003.1_prot_KAI5081568.1_44 and At1g08380 and At1g30380 and At1g31330 and At1g55670 and At2g20260 and At2g46820 and At3g16140 and At4g12800 and At5g64040) or ((lcl_JABFUD020000001.1_prot_KAI5084067.1_286 or lcl_JABFUD020000013.1_prot_KAI5070894.1_21 or psaB_GeneID:807418_photosystem_I_P700_chlorophyll_a_apoprotein_A2) and (lcl_JABFUD020000014.1_prot_KAI5069973.1_102 or psaA_GeneID:807383_photosystem_I_P700_chlorophyll_a_apoprotein_A1) and AtCg00510 and AtCg00630 and psaC_GeneID:807445_photosystem_I_subunit_VII and lcl_JABFUD020000003.1_prot_KAI5081568.1_44 and At1g08380 and At1g30380 and At1g31330 and At1g52230 and At1g55670 and At2g46820 and At4g12800 and At4g28750 and At5g64040) or ((lcl_JABFUD020000001.1_prot_KAI5084067.1_286 or lcl_JABFUD020000013.1_prot_KAI5070894.1_21 or psaB_GeneID:807418_photosystem_I_P700_chlorophyll_a_apoprotein_A2) and (lcl_JABFUD020000014.1_prot_KAI5069973.1_102 or psaA_GeneID:807383_photosystem_I_P700_chlorophyll_a_apoprotein_A1) and AtCg00510 and AtCg00630 and psaC_GeneID:807445_photosystem_I_subunit_VII and At1g08380 and At1g30380 and At1g31330 and At1g52230 and At1g55670 and At2g20260 and At2g46820 and lcl_JABFUD020000003.1_prot_KAI5081568.1_44 and At4g12800 and At5g64040) or ((lcl_JABFUD020000001.1_prot_KAI5084067.1_286 or lcl_JABFUD020000013.1_prot_KAI5070894.1_21 or psaB_GeneID:807418_photosystem_I_P700_chlorophyll_a_apoprotein_A2) and (lcl_JABFUD020000014.1_prot_KAI5069973.1_102 or psaA_GeneID:807383_photosystem_I_P700_chlorophyll_a_apoprotein_A1) and AtCg00510 and AtCg00630 and psaC_GeneID:807445_photosystem_I_subunit_VII and lcl_JABFUD020000003.1_prot_KAI5081568.1_44 and At1g08380 and At1g30380 and At1g31330 and At1g55670 and At2g46820 and At3g16140 and At4g12800 and At4g28750 and At5g64040) or ((lcl_JABFUD020000001.1_prot_KAI5084067.1_286 or lcl_JABFUD020000013.1_prot_KAI5070894.1_21 or psaB_GeneID:807418_photosystem_I_P700_chlorophyll_a_apoprotein_A2) and (lcl_JABFUD020000014.1_prot_KAI5069973.1_102 or psaA_GeneID:807383_photosystem_I_P700_chlorophyll_a_apoprotein_A1) and AtCg00510 and AtCg00630 and psaC_GeneID:807445_photosystem_I_subunit_VII and At1g08380 and At1g30380 and At1g31330 and At1g55670 and At2g20260 and At2g46820 and At3g16140 and lcl_JABFUD020000003.1_prot_KAI5081568.1_44 and At4g12800 and At5g64040) or ((lcl_JABFUD020000001.1_prot_KAI5084067.1_286 or lcl_JABFUD020000013.1_prot_KAI5070894.1_21 or psaB_GeneID:807418_photosystem_I_P700_chlorophyll_a_apoprotein_A2) and (lcl_JABFUD020000014.1_prot_KAI5069973.1_102 or psaA_GeneID:807383_photosystem_I_P700_chlorophyll_a_apoprotein_A1) and AtCg00510 and AtCg00630 and psaC_GeneID:807445_photosystem_I_subunit_VII and At1g08380 and At1g30380 and At1g31330 and At1g52230 and At1g55670 and At2g46820 and lcl_JABFUD020000003.1_prot_KAI5081568.1_44 and At4g12800 and At4g28750 and At5g64040) or ((lcl_JABFUD020000001.1_prot_KAI5084067.1_286 or lcl_JABFUD020000013.1_prot_KAI5070894.1_21 or psaB_GeneID:807418_photosystem_I_P700_chlorophyll_a_apoprotein_A2) and (lcl_JABFUD020000014.1_prot_KAI5069973.1_102 or psaA_GeneID:807383_photosystem_I_P700_chlorophyll_a_apoprotein_A1) and AtCg00510 and AtCg00630 and psaC_GeneID:807445_photosystem_I_subunit_VII and At1g08380 and At1g30380 and At1g31330 and At1g55670 and At2g46820 and At3g16140 and lcl_JABFUD020000003.1_prot_KAI5081568.1_44 and At4g12800 and At4g28750 and At5g64040).
- NADP+ + H+, proton + 2 Reduced ferredoxin ⇌ NADPH + 2 Oxidized ferredoxin in the chloroplast. Ferredoxin:NADP+ oxidoreductase (EC 1.18.1.2), encoded by At1g20020 and lcl_JABFUD020000020.1_prot_KAI5064382.1_828.

Genes: At1g20020, lcl_JABFUD020000020.1_prot_KAI5064382.1_828, atpA_GeneID:807426_ATP_synthase_CF1_alpha_subunit, AtCg00130, atpH_GeneID:807415_ATP_synthase_CF0_C_subunit, lcl_JABFUD020000027.1_prot_KAI5057439.1_484, AtCg00470, atpB_GeneID:807342_ATP_synthase_CF1_beta_subunit, lcl_JABFUD020000001.1_prot_KAI5084067.1_286, lcl_JABFUD020000013.1_prot_KAI5070894.1_21, psaB_GeneID:807418_photosystem_I_P700_chlorophyll_a_apoprotein_A2, lcl_JABFUD020000014.1_prot_KAI5069973.1_102, psaA_GeneID:807383_photosystem_I_P700_chlorophyll_a_apoprotein_A1, AtCg00510, AtCg00630, psaC_GeneID:807445_photosystem_I_subunit_VII, lcl_JABFUD020000003.1_prot_KAI5081568.1_44, At1g08380, At1g30380, At1g31330, At1g52230, At1g55670, At2g20260, At2g46820, At4g12800, At5g64040, At3g16140, At4g28750, lcl_JABFUD020000001.1_prot_KAI5084109.1_354, lcl_JABFUD020000001.1_prot_KAI5084110.1_355, lcl_JABFUD020000003.1_prot_KAI5081609.1_95, lcl_JABFUD020000004.1_prot_KAI5081010.1_840, lcl_JABFUD020000006.1_prot_KAI5078654.1_629, lcl_JABFUD020000006.1_prot_KAI5078802.1_844, lcl_JABFUD020000006.1_prot_KAI5078804.1_847, lcl_JABFUD020000007.1_prot_KAI5077530.1_573, lcl_JABFUD020000008.1_prot_KAI5076662.1_946, lcl_JABFUD020000008.1_prot_KAI5076663.1_947, lcl_JABFUD020000011.1_prot_KAI5073529.1_676, lcl_JABFUD020000019.1_prot_KAI5064917.1_325, lcl_JABFUD020000019.1_prot_KAI5065401.1_976, lcl_JABFUD020000020.1_prot_KAI5064115.1_450, lcl_JABFUD020000023.1_prot_KAI5061361.1_727, psbA_GeneID:807396_photosystem_II_protein_D1, psbA_GeneID:807432_photosystem_II_protein_D1, AtCg00070, psbI_GeneID:807387_photosystem_II_protein_I, AtCg00220, lcl_JABFUD020000001.1_prot_KAI5084068.1_287, lcl_JABFUD020000007.1_prot_KAI5077770.1_876, lcl_JABFUD020000013.1_prot_KAI5070895.1_22, psbD_GeneID:807381_photosystem_II_protein_D2, lcl_JABFUD020000007.1_prot_KAI5077771.1_877, lcl_JABFUD020000013.1_prot_KAI5070896.1_23, lcl_JABFUD020000023.1_prot_KAI5060822.1_2, psbC_GeneID:807398_photosystem_II_44_kDa_protein, AtCg00300, AtCg00550, psbL_GeneID:807414_photosystem_II_protein_L, psbF_GeneID:807411_photosystem_II_protein_VI, lcl_JABFUD020000019.1_prot_KAI5065361.1_933, psbE_GeneID:807406_photosystem_II_protein_V, psbB_GeneID:807337_photosystem_II_47_kDa_protein, psbT_GeneID:807379_photosystem_II_protein_T, AtCg00700, AtCg00710, At1g06680, At1g44575, At1g67740, At1g79040, At2g06520, At2g30570, At3g21055, At3g50820, At4g05180, At4g21280, At5g66570